Pentose and glucuronate interconversion in Dyella psychrodurans

Class: Carbohydrate metabolism. Proteins placed by automatic annotation (unreviewed entries).

Member: glucuronate isomerase (EC 5.3.1.12). Genes: uxaC (DWU99_07000, A0A370XAN2)
  D-glucuronate = D-fructuronate [RHEA:13049]
  aldehydo-D-galacturonate = keto-D-tagaturonate [RHEA:27702]
